Organism: Glycine max
Source: MapMan bin assignment (MapMan store resource 533)

Genes assigned to this bin (2):
- MT2 (malonyltransferase)
- LOC100806812 (malonyl CoA-acyl carrier protein transacylase)

MapMan bin: Lipid metabolism > fatty acid metabolism > mitochondrial fatty acid synthase (mtFAS) system > malonyl-CoA:ACP transacylase (MCAT)
Identifier: 5.1.5.4
Parent bin: Lipid metabolism > fatty acid metabolism > mitochondrial fatty acid synthase (mtFAS) system
